Pantothenate/CoA biosynthesis in Candidatus Competibacteraceae bacterium

Genome GCA_016699715.1 (Gammaproteobacteria); 6 of 13 orthologous groups present.

- PanB, Ketopantoate hydroxymethyltransferase (COG0413; EC 2.1.2.11): IPM89_15210 (QQS54140.1, 272 aa)
- GadA, Aspartate 1-decarboxylase (COG0076; EC 4.1.1.11): IPM89_10185 (QQS53275.1, 488 aa), IPM89_15350 (QQS54164.1, 292 aa)
- PanC, Pantothenate synthetase (pantoate--beta-alanine ligase, AMP-forming) (COG0414; EC 6.3.2.1): IPM89_15205 (QQS54139.1, 284 aa)
- CoaBC, Phosphopantothenoylcysteine synthetase (COG0452; EC 4.1.1.36;EC 6.3.2.5): IPM89_11585 (QQS55893.1, 427 aa)
- CoaD, Phosphopantetheine adenylyltransferase (COG0669; EC 2.7.7.3): IPM89_16205 (QQS54299.1, 162 aa)
- CoaE, Dephospho-CoA kinase (COG0237; EC 2.7.1.24): IPM89_10040 (QQS53249.1, 201 aa)
Not found in this genome: PanE (COG1893), PanD (COG0853), aPPS (COG1701), CoaA (COG1072), PanK (COG5146), PoK (COG1829), CAB4 (COG1019)
